GMP biosynthesis in Methanocaldococcus infernus ME

Class: Purine metabolism. Proteins placed by automatic annotation (unreviewed entries).

Sub-pathway: GMP from XMP (L-Gln route)
Step 1 of 1: GMP synthase (glutamine-hydrolyzing) (EC 6.3.5.2). Genes: guaAB (Metin_0948, D5VSQ3), guaAA (Metin_1160, D5VTB0)
  XMP + L-glutamine + ATP + H2O = GMP + L-glutamate + AMP + diphosphate + 2 H(+) [RHEA:11680]
